Thiamine diphosphate biosynthesis in Modicisalibacter muralis

Class: Cofactor biosynthesis. Proteins placed by automatic annotation (unreviewed entries).

Sub-pathway: thiamine phosphate from 4-amino-2-methyl-5-diphosphomethylpyrimidine and 4-methyl-5-(2-phosphoethyl)-thiazole
Step 1 of 1: thiamine phosphate synthase (EC 2.5.1.3). Genes: thiE (SAMN05661010_01920, A0A1G9KUZ3)
  2-(2-carboxy-4-methylthiazol-5-yl)ethyl phosphate + 4-amino-2-methyl-5-(diphosphooxymethyl)pyrimidine + 2 H(+) = thiamine phosphate + CO2 + diphosphate [RHEA:47848]
  4-methyl-5-(2-phosphooxyethyl)-thiazole + 4-amino-2-methyl-5-(diphosphooxymethyl)pyrimidine + H(+) = thiamine phosphate + diphosphate [RHEA:22328]
  2-[(2R,5Z)-2-carboxy-4-methylthiazol-5(2H)-ylidene]ethyl phosphate + 4-amino-2-methyl-5-(diphosphooxymethyl)pyrimidine + 2 H(+) = thiamine phosphate + CO2 + diphosphate [RHEA:47844]

Sub-pathway: thiamine diphosphate from thiamine phosphate
Step 1 of 1: thiamine-phosphate kinase (EC 2.7.4.16). Genes: thiL (SAMN05661010_03704, A0A1G9RIL5)
  thiamine phosphate + ATP = thiamine diphosphate + ADP [RHEA:15913]

Not placed at a step:
Member: phosphomethylpyrimidine synthase (EC 4.1.99.17). Genes: thiC (SAMN05661010_01068, A0A1G9I6D0)
  5-amino-1-(5-phospho-beta-D-ribosyl)imidazole + S-adenosyl-L-methionine = 4-amino-2-methyl-5-(phosphooxymethyl)pyrimidine + CO + 5'-deoxyadenosine + formate + L-methionine + 3 H(+) [RHEA:24840]
Member: thiazole synthase (EC 2.8.1.10). Genes: thiG (SAMN05661010_02808, A0A1G9NQA4)
  [ThiS sulfur-carrier protein]-C-terminal-Gly-aminoethanethioate + 2-iminoacetate + 1-deoxy-D-xylulose 5-phosphate = [ThiS sulfur-carrier protein]-C-terminal Gly-Gly + 2-[(2R,5Z)-2-carboxy-4-methylthiazol-5(2H)-ylidene]ethyl phosphate + 2 H2O + H(+) [RHEA:26297]
Other members. Genes: SAMN05661010_01919 (A0A1G9KV62), SAMN05661010_02782 (A0A1G9NMG9), SAMN05661010_02990 (A0A1G9PC22), SAMN05661010_03380 (A0A1G9QKI4)
